Organism: Pseudozyma hubeiensis SY62. Proteins placed by automatic annotation (unreviewed entries).

Sub-pathway: L-valine from pyruvate
Step 1 of 4: acetolactate synthase (EC 2.2.1.6). Genes: PHSY_005865 (R9PA76)
  2 pyruvate + H(+) = (2S)-2-acetolactate + CO2 [RHEA:25249]
Step 3 of 4: dihydroxy-acid dehydratase (EC 4.2.1.9). Genes: PHSY_005153 (R9P8I1)
  (2R)-2,3-dihydroxy-3-methylbutanoate = 3-methyl-2-oxobutanoate + H2O [RHEA:24809]
  (2R,3R)-2,3-dihydroxy-3-methylpentanoate = (S)-3-methyl-2-oxopentanoate + H2O [RHEA:27694]
Step 3 of 4: dihydroxy-acid dehydratase (EC 4.2.1.9). Genes: PHSY_002276 (R9P0H5)
  (2R,3R)-2,3-dihydroxy-3-methylpentanoate = (S)-3-methyl-2-oxopentanoate + H2O [RHEA:27694]
  (2R)-2,3-dihydroxy-3-methylbutanoate = 3-methyl-2-oxobutanoate + H2O [RHEA:24809]

Not placed at a step:
Other members. Genes: PHSY_000402 (R9P455), PHSY_005917 (R9PAG3)

Pathway: L-valine biosynthesis (amino-acid biosynthesis) in Pseudozyma hubeiensis SY62.
